MapMan bin: External stimuli response > pathogen > defense mechanisms > systemic acquired resistance (SAR) > NPR1-interactive transcription factor (TGA)
Species: Asparagus officinalis
Database: MapMan bin assignment (PLAZA 5.0)
Identifier: 26.9.3.1.2
Parent bin: External stimuli response > pathogen > defense mechanisms > systemic acquired resistance (SAR)

Genes assigned to this bin (3):
- evm.TU.AsparagusV1_02.2001.V1.1
- evm.TU.AsparagusV1_06.1523.V1.1
- evm.TU.AsparagusV1_07.770.V1.1
